# Protein homeostasis > proteolysis > serine-type peptidase activities > S8-class protease (subtilisin) families > protease (SBT1)

Organism: Quercus lobata
Source: MapMan bin assignment (PLAZA 5.0)

Genes assigned to this bin (15):
LOC115992978, SDD1, LOC115978113, LOC115970487, SLP2, ARA12, LOC115967188, LOC115968370, LOC115995292, QL12p028339, SBT1.3, LOC115990776, QL08p050970, LOC115993093, LOC115957712

Identifier: 19.4.2.1.1
Parent bin: Protein homeostasis > proteolysis > serine-type peptidase activities > S8-class protease (subtilisin) families
